Pathway: Glycerophospholipid metabolism - Komagataeibacter saccharivorans
KEGG pathway ksc00564
Organism: Komagataeibacter saccharivorans (Prokaryotes > Bacteria > Alphaproteobacteria > Komagataeibacter)
Genes are placed on KEGG's reference pathway by orthology. The organism may not use every step.
Class: Metabolism > Lipid metabolism

Phosphatidylcholine (PC) biosynthesis, PE => PC (module M00091, complete in this genome)
1) Phosphatidylethanolamine => Phosphatidyl-N-methylethanolamine. S-Adenosyl-L-methionine + Phosphatidylethanolamine <=> S-Adenosyl-L-homocysteine + Phosphatidyl-N-methylethanolamine (R02056, EC 2.1.1.17). Catalysed by phosphatidylethanolamine/phosphatidyl-N-methylethanolamine N-methyltransferase: bioC (CD178_00453).
2) Phosphatidyl-N-methylethanolamine => Phosphatidyl-N-dimethylethanolamine. S-Adenosyl-L-methionine + Phosphatidyl-N-methylethanolamine <=> S-Adenosyl-L-homocysteine + Phosphatidyl-N-dimethylethanolamine (R03424, EC 2.1.1.71). Catalysed by phosphatidylethanolamine/phosphatidyl-N-methylethanolamine N-methyltransferase: bioC.
3) Phosphatidyl-N-dimethylethanolamine => Phosphatidylcholine. S-Adenosyl-L-methionine + Phosphatidyl-N-dimethylethanolamine <=> S-Adenosyl-L-homocysteine + Phosphatidylcholine (R01320, EC 2.1.1.71). Catalysed by phosphatidylethanolamine/phosphatidyl-N-methylethanolamine N-methyltransferase: bioC.

Phosphatidylethanolamine (PE) biosynthesis, PA => PS => PE (module M00093, complete in this genome)
1) Phosphatidate => CDP-diacylglycerol. CTP + Phosphatidate <=> Diphosphate + CDP-diacylglycerol (R01799, EC 2.7.7.41). Catalysed by phosphatidate cytidylyltransferase: cdsA (CD178_00495).
2) CDP-diacylglycerol => Phosphatidylserine. CDP-diacylglycerol + L-Serine <=> CMP + Phosphatidylserine (R01800, EC 2.7.8.8). Catalysed by CDP-diacylglycerol---serine O-phosphatidyltransferase: CD178_01917.
3) Phosphatidylserine => Phosphatidylethanolamine. Phosphatidylserine <=> Phosphatidylethanolamine + CO2 (R02055, EC 4.1.1.65). Catalysed by phosphatidylserine decarboxylase: CD178_01918.

Further reactions
* 1,2-Diacyl-sn-glycerol => Phosphatidate. ATP + 1,2-Diacyl-sn-glycerol <=> ADP + Phosphatidate (R02240, EC 2.7.1.107). Catalysed by diacylglycerol kinase (ATP): dagK (CD178_03115).
* Phosphatidylcholine => Choline phosphate + 1,2-Diacyl-sn-glycerol. Phosphatidylcholine + H2O <=> 1,2-Diacyl-sn-glycerol + Choline phosphate (R01312, EC 3.1.4.3). Catalysed by phospholipase C: plcN (CD178_00286).
* sn-Glycero-3-phosphocholine => sn-Glycerol 3-phosphate + Choline. sn-Glycero-3-phosphocholine + H2O <=> Choline + sn-Glycerol 3-phosphate (R01030, EC 3.1.4.46). Catalysed by glycerophosphoryl diester phosphodiesterase: glpQ (CD178_02965).
* sn-Glycerol 3-phosphate <=> Glycerone phosphate. sn-Glycerol 3-phosphate + NAD+ <=> Glycerone phosphate + NADH + H+ (R00842, EC 1.1.1.94). Catalysed by glycerol-3-phosphate dehydrogenase (NAD(P)+): gpsA (CD178_00437).
* 1-Acyl-sn-glycerol 3-phosphate => Phosphatidate. Phosphatidate + CoA <=> 1-Acyl-sn-glycerol 3-phosphate + Acyl-CoA (R02241, EC 2.3.1.51). Catalysed by 1-acyl-sn-glycerol-3-phosphate acyltransferase: plsC (CD178_01922).
* sn-Glycerol 3-phosphate <=> Glycerone phosphate. sn-Glycerol 3-phosphate + NADP+ <=> Glycerone phosphate + NADPH + H+ (R00844, EC 1.1.1.94). Catalysed by glycerol-3-phosphate dehydrogenase (NAD(P)+): gpsA.
* sn-Glycerol 3-phosphate <=> Glycerone phosphate. sn-Glycerol 3-phosphate + FAD <=> Glycerone phosphate + FADH2 (R00848, EC 1.1.5.3). Catalysed by glycerol-3-phosphate dehydrogenase: glpD (CD178_02818).
* sn-Glycerol 3-phosphate => 1-Acyl-sn-glycerol 3-phosphate. Acyl phosphate + sn-Glycerol 3-phosphate <=> 1-Acyl-sn-glycerol 3-phosphate + Orthophosphate (R12241, EC 2.3.1.275). Catalysed by acyl phosphate:glycerol-3-phosphate acyltransferase: plsY (CD178_01615).
* Phosphatidylethanolamine => Ethanolamine phosphate + 1,2-Diacyl-sn-glycerol. Phosphatidylethanolamine + H2O <=> 1,2-Diacyl-sn-glycerol + Ethanolamine phosphate (R02052, EC 3.1.4.3). Catalysed by phospholipase C: plcN.
* sn-Glycero-3-phosphoethanolamine => Ethanolamine + sn-Glycerol 3-phosphate. sn-Glycero-3-phosphoethanolamine + H2O <=> Ethanolamine + sn-Glycerol 3-phosphate (R01470, EC 3.1.4.46). Catalysed by glycerophosphoryl diester phosphodiesterase: glpQ.
* CDP-diacylglycerol => Phosphatidate. CDP-diacylglycerol + H2O <=> CMP + Phosphatidate (R01797, EC 3.6.1.26). Catalysed by CDP-diacylglycerol pyrophosphatase: cdh (CD178_02617).
* CDP-diacylglycerol => Phosphatidylglycerophosphate. CDP-diacylglycerol + sn-Glycerol 3-phosphate <=> CMP + Phosphatidylglycerophosphate (R01801, EC 2.7.8.5). Catalysed by CDP-diacylglycerol---glycerol-3-phosphate 3-phosphatidyltransferase: pgsA (CD178_02248).
* Phosphatidylglycerophosphate => Phosphatidylglycerol. Phosphatidylglycerophosphate + H2O <=> Phosphatidylglycerol + Orthophosphate (R02029, EC 3.1.3.27). Catalysed by phosphatidylglycerophosphatase A: pgpA (CD178_02193).
* Phosphatidylglycerol => 1,2-Diacyl-sn-glycerol + 1,2-Diacyl-sn-glycerol. Phosphatidylglycerol + H2O <=> 1,2-Diacyl-sn-glycerol + sn-Glycerol 3-phosphate (R02027, EC 3.1.4.3). Catalysed by phospholipase C: plcN.
* Phosphatidylglycerol => Cardiolipin. 2 Phosphatidylglycerol <=> Cardiolipin + Glycerol (R07390, EC 2.7.8.-). Catalysed by cardiolipin synthase A/B: clsA (CD178_02207).

Modules complete in this genome
* Phosphatidylcholine (PC) biosynthesis, PE => PC (M00091)
* Phosphatidylethanolamine (PE) biosynthesis, PA => PS => PE (M00093)
